Organism: Micromonas commoda
Source: MapMan bin assignment (PLAZA 5.0)

Component NOC2 (1):
MCO16G202

Component NOC3 (1):
MCO10G157

MapMan bin: Protein biosynthesis > ribosome biogenesis > large ribosomal subunit (LSU) > LSU processome > pre-60S ribosomal subunit nuclear export > NOC export complexes
Identifier: 17.1.2.2.2.1
Parent bin: Protein biosynthesis > ribosome biogenesis > large ribosomal subunit (LSU) > LSU processome > pre-60S ribosomal subunit nuclear export
Child terms with annotated genes: Protein biosynthesis > ribosome biogenesis > large ribosomal subunit (LSU) > LSU processome > pre-60S ribosomal subunit nuclear export > NOC export complexes > component NOC2 (1); Protein biosynthesis > ribosome biogenesis > large ribosomal subunit (LSU) > LSU processome > pre-60S ribosomal subunit nuclear export > NOC export complexes > component NOC3 (1)
